(S)-3-hydroxy-3-methylglutaryl-CoA degradation in Melanocharis versteri

Class: Metabolic intermediate metabolism. Proteins placed by automatic annotation (unreviewed entries).

Sub-pathway: acetoacetate from (S)-3-hydroxy-3-methylglutaryl-CoA
Step 1 of 1: hydroxymethylglutaryl-CoA lyase (EC 4.1.3.4). Genes: Hmgcll1 (MELVER_R01981, A0A7K7Z8X3), Hmgcl (MELVER_R04960, A0A7K7ZQG8)
  (3S)-3-hydroxy-3-methylglutaryl-CoA = acetoacetate + acetyl-CoA [RHEA:24404]
